L-proline biosynthesis in Moniliophthora roreri MCA 2997

Class: Amino-acid biosynthesis. Proteins placed by automatic annotation (unreviewed entries).

Sub-pathway: L-glutamate 5-semialdehyde from L-glutamate
Step 2 of 2: glutamate-5-semialdehyde dehydrogenase (EC 1.2.1.41). Genes: Moror_17338 (V2XF05)
  L-glutamate 5-semialdehyde + phosphate + NADP(+) = L-glutamyl 5-phosphate + NADPH + H(+) [RHEA:19541]

Sub-pathway: L-glutamate 5-semialdehyde from L-ornithine
Step 1 of 1: ornithine aminotransferase (EC 2.6.1.13). Genes: Moror_5710 (V2Y6M8)
  a 2-oxocarboxylate + L-ornithine = L-glutamate 5-semialdehyde + an L-alpha-amino acid [RHEA:13877]

Sub-pathway: L-proline from L-glutamate 5-semialdehyde
Step 1 of 1: pyrroline-5-carboxylate reductase (EC 1.5.1.2). Genes: Moror_6457 (V2YYU9)
  L-proline + NADP(+) = (S)-1-pyrroline-5-carboxylate + NADPH + 2 H(+) [RHEA:14109]
